Sulfur metabolism - Thermaerobacter composti
KEGG pathway tcp00920
Organism: Thermaerobacter composti (Prokaryotes > Bacteria > Clostridia > Thermaerobacter)
Projected from a reference pathway through KEGG orthologs, so not all of it need apply to this organism.
Only part of this genome's gene assignments is listed here.
Class: Metabolism > Energy metabolism

[Cysteine biosynthesis, serine => cysteine (module M00021, complete in this genome)]
Step 1: L-Serine => O-Acetyl-L-serine. L-Serine + Acetyl-CoA <=> O-Acetyl-L-serine + CoA (R00586, EC 2.3.1.30). Catalysed by serine O-acetyltransferase: cysE (Q5761_12065).
Step 2: O-Acetyl-L-serine + Hydrogen sulfide => L-Cysteine. O-Acetyl-L-serine + Hydrogen sulfide <=> L-Cysteine + Acetate (R00897, EC 2.5.1.47). Catalysed by cysteine synthase: cysK (Q5761_04145).

[Further reactions]
- Sulfate <=> Adenylyl sulfate. ATP + Sulfate <=> Diphosphate + Adenylyl sulfate (R00529, EC 2.7.7.4). Catalysed by sulfate adenylyltransferase: Q5761_03370; 3'-phosphoadenosine 5'-phosphosulfate synthase: cysC (Q5761_08260).
- Adenylyl sulfate => 3'-Phosphoadenylyl sulfate. ATP + Adenylyl sulfate <=> ADP + 3'-Phosphoadenylyl sulfate (R00509, EC 2.7.1.25). Catalysed by 3'-phosphoadenosine 5'-phosphosulfate synthase: cysC.
- 3'-Phosphoadenylyl sulfate => Sulfite. Thioredoxin + 3'-Phosphoadenylyl sulfate <=> Thioredoxin disulfide + Sulfite + Adenosine 3',5'-bisphosphate (R02021, EC 1.8.4.8). Catalysed by phosphoadenosine phosphosulfate reductase: Q5761_08250, Q5761_12095.
- Thiosulfate => Tetrathionate. 2 Thiosulfate + Decylubiquinone <=> Tetrathionate + Decylubiquinol (R07177, EC 1.8.5.2). Catalysed by thiosulfate dehydrogenase (quinone) large subunit: Q5761_03710, Q5761_07715.
- 3'-Phosphoadenylyl sulfate => Adenylyl sulfate. 3'-Phosphoadenylyl sulfate + H2O <=> Adenylyl sulfate + Orthophosphate (R00508, EC 3.1.3.7). Catalysed by 3'(2'), 5'-bisphosphate nucleotidase: cysQ (Q5761_03360); bifunctional oligoribonuclease and PAP phosphatase NrnA: Q5761_05025.
- Sulfite => Sulfate. Sulfite + H2O + 2 Ferricytochrome c <=> Sulfate + 2 Ferrocytochrome c + 2 H+ (R00528, EC 1.8.2.1). Catalysed by sulfite dehydrogenase (cytochrome) subunit B: Q5761_01125.
- O-Succinyl-L-homoserine + Hydrogen sulfide => Succinate + L-Homocysteine. O-Succinyl-L-homoserine + Hydrogen sulfide <=> L-Homocysteine + Succinate (R01288, EC 2.5.1.48). Catalysed by cystathionine gamma-synthase: Q5761_08215.
- Hydrogen sulfide => Polysulfide. n Hydrogen sulfide + n Quinone <=> Polysulfide + n Hydroquinone (R10152, EC 1.8.5.4). Catalysed by sulfide:quinone oxidoreductase: Q5761_10405.
- Methanethiol => Hydrogen sulfide. Methanethiol + Oxygen + H2O <=> Hydrogen sulfide + Formaldehyde + Hydrogen peroxide (R01851, EC 1.8.3.4). Catalysed by methanethiol oxidase: Q5761_08875.
- Thiosulfate => Sulfite. Thiosulfate + Cyanide ion <=> Sulfite + Thiocyanate (R01931, EC 2.8.1.1). Catalysed by thiosulfate/3-mercaptopyruvate sulfurtransferase: Q5761_10340.
- Sulfur => Hydrogen sulfide. Hydrogen sulfide + NAD+ <=> Sulfur + NADH + H+ (R10419, EC 1.8.1.18). Catalysed by CoA-dependent NAD(P)H sulfur oxidoreductase: Q5761_01075.
- Sulfur => Hydrogen sulfide. Hydrogen sulfide + NADP+ <=> Sulfur + NADPH + H+ (R10438, EC 1.8.1.18). Catalysed by CoA-dependent NAD(P)H sulfur oxidoreductase: Q5761_01075.
- L-Homoserine => O-Succinyl-L-homoserine. Succinyl-CoA + L-Homoserine <=> CoA + O-Succinyl-L-homoserine (R01777, EC 2.3.1.46). Catalysed by homoserine O-acetyltransferase/O-succinyltransferase: Q5761_06600.

[Other genes on the map]
- Q5761_09145: ABC transporter ATP-binding protein [K15555; EC 7.6.2.14]

[Modules complete in this genome]
- Cysteine biosynthesis, serine => cysteine (M00021)
- Sulfur reduction, sulfur => sulfide (M00986)
